One subsystem of KBase model GCF_000328685.1, a genome-scale metabolic model of Natronococcus occultus SP4: 9 reactions and 12 genes.
The model file names no subsystems; reactions are grouped by the subsystem or pathway that their identifiers have in BiGG, VMH, KEGG or MetaCyc, so a group may be only a fragment of its pathway.

- H2O + Nicotinamide → NH3 + Niacin in the cytosol. Nicotinamide amidohydrolase (EC 3.5.1.19, 3.5.1.4), encoded by NATOC_RS01150.
- PPi + Nicotinate ribonucleotide ⇌ PRPP + Niacin in the cytosol. Nicotinate D-ribonucleotide:diphosphate phosphoribosyltransferase (EC 2.4.2.11), encoded by NATOC_RS01165.
- H+ + PRPP + Quinolinate → CO2 + PPi + Nicotinate ribonucleotide in the cytosol. Nicotinate-nucleotide:pyrophosphate phosphoribosyltransferase (carboxylating) (EC 2.4.2.19), encoded by nadC.
- ATP + Nicotinate ribonucleotide → PPi + Deamido-NAD in the cytosol. ATP:nicotinamide-nucleotide adenylyltransferase (EC 2.7.7.1, 2.7.7.18), no gene assigned.
- ATP + NH3 + Deamido-NAD → NAD + PPi + AMP + 2 H+ in the cytosol. deamido-NAD+:ammonia ligase (AMP-forming) (EC 6.3.1.5, 6.3.5.1), encoded by NATOC_RS01520 and NATOC_RS02610 and NATOC_RS11510.
- ATP + Nicotinamide ribonucleotide ⇌ NAD + PPi in the cytosol. ATP:nicotinamide-nucleotide adenylyltransferase (EC 2.7.7.1, 2.7.7.18), encoded by NATOC_RS03115.
- ATP + NAD ⇌ NADP + ADP + H+ in the cytosol. ATP:NAD+ 2'-phosphotransferase (EC 2.7.1.23), encoded by NATOC_RS11520 and NATOC_RS13675 and NATOC_RS01545.
- O2 + L-Aspartate → H2O2 + H+ + Iminoaspartate in the cytosol. L-aspartate:oxygen oxidoreductase (EC 1.4.3.16), encoded by NATOC_RS01720.
- Glycerone-phosphate + Iminoaspartate → 2 H2O + Phosphate + Quinolinate in the cytosol. glycerone phosphate:iminosuccinate alkyltransferase (cyclizing) (EC 2.5.1.72), encoded by nadA.

Subsystem: Nicotinate and nicotinamide metabolism